Glycerol degradation via glycerol kinase pathway in Paenibacillus hemerocallicola

Class: Polyol metabolism. Proteins placed by automatic annotation (unreviewed entries).

Sub-pathway: sn-glycerol 3-phosphate from glycerol
Step 1 of 1: glycerol kinase (EC 2.7.1.30). Genes: glpK (FE784_12985, A0A5C4TBJ9)
  glycerol + ATP = sn-glycerol 3-phosphate + ADP + H(+) [RHEA:21644]

Sub-pathway: glycerone phosphate from sn-glycerol 3-phosphate (anaerobic route)
Step 1 of 1: glycerol-3-phosphate dehydrogenase (EC 1.1.5.3). Genes: FE784_12995 (A0A5C4TA20)
  a quinone + sn-glycerol 3-phosphate = dihydroxyacetone phosphate + a quinol [RHEA:18977]
